Organism: Hydrogenophaga crocea. Proteins placed by automatic annotation (unreviewed entries).

Sub-pathway: 5-aminolevulinate from L-glutamyl-tRNA(Glu)
Step 1 of 2: glutamyl-tRNA reductase (EC 1.2.1.70). Genes: hemA (G9Q37_21125, A0A6G8IMZ8)
  (S)-4-amino-5-oxopentanoate + tRNA(Glu) + NADP(+) = L-glutamyl-tRNA(Glu) + NADPH + H(+) [RHEA:12344]
Step 2 of 2: glutamate-1-semialdehyde 2,1-aminomutase (EC 5.4.3.8). Genes: hemL (G9Q37_12290, A0A6G8II39)
  (S)-4-amino-5-oxopentanoate = 5-aminolevulinate [RHEA:14265]

Sub-pathway: coproporphyrinogen-III from 5-aminolevulinate
Step 1 of 4: porphobilinogen synthase (EC 4.2.1.24). Genes: hemB (G9Q37_18570, A0A6G8ILG2)
  2 5-aminolevulinate = porphobilinogen + 2 H2O + H(+) [RHEA:24064]
Step 2 of 4: hydroxymethylbilane synthase (EC 2.5.1.61). Genes: hemC (G9Q37_01160, A0A6G8ICH0)
  4 porphobilinogen + H2O = hydroxymethylbilane + 4 NH4(+) [RHEA:13185]
Step 4 of 4: uroporphyrinogen decarboxylase (EC 4.1.1.37). Genes: hemE (G9Q37_18925, A0A6G8IM27)
  uroporphyrinogen III + 4 H(+) = coproporphyrinogen III + 4 CO2 [RHEA:19865]

Sub-pathway: protoporphyrinogen-IX from coproporphyrinogen-III (AdoMet route)
Step 1 of 1: coproporphyrinogen dehydrogenase (EC 1.3.98.3). Genes: hemN (G9Q37_05650, A0A6G8IES2)
  coproporphyrinogen III + 2 S-adenosyl-L-methionine = protoporphyrinogen IX + 2 5'-deoxyadenosine + 2 L-methionine + 2 CO2 [RHEA:15425]

Sub-pathway: protoporphyrinogen-IX from coproporphyrinogen-III (O2 route)
Step 1 of 1: coproporphyrinogen oxidase (EC 1.3.3.3). Genes: hemF (G9Q37_06530, A0A6G8IFC8)
  coproporphyrinogen III + O2 + 2 H(+) = protoporphyrinogen IX + 2 CO2 + 2 H2O [RHEA:18257]

Sub-pathway: protoporphyrin-IX from protoporphyrinogen-IX
Step 1 of 1. Genes: G9Q37_16170 (A0A6G8IKN6)
  protoporphyrinogen IX + 3 A = protoporphyrin IX + 3 AH2 [RHEA:62000]

Pathway: protoporphyrin-IX biosynthesis (porphyrin-containing compound metabolism) in Hydrogenophaga crocea.
